Metabolic network rhea_SALTY of Salmonella typhimurium (strain LT2 / SGSC1412 / ATCC 700720): one group of reactions.

- (2R)-2-phosphoglycerate <=> (2R)-3-phosphoglycerate [generic compartment 1]. Genes: gpmA or gpmB or pmgI
- phosphopentomutase: 2-deoxy-alpha-D-ribose 1-phosphate <=> 2-deoxy-D-ribose 5-phosphate [generic compartment 1]. Genes: deoB
- tRNA pseudouridine(38-40) synthase: uridine(38/39/40) in tRNA <=> pseudouridine(38/39/40) in tRNA [generic compartment 1]. Genes: truA
- 16S rRNA pseudouridine(516) synthase: uridine(516) in 16S rRNA <=> pseudouridine(516) in 16S rRNA [generic compartment 1]. Genes: rsuA
- 23S rRNA pseudouridine(2457) synthase: uridine(2457) in 23S rRNA <=> pseudouridine(2457) in 23S rRNA [generic compartment 1]. Genes: ymfC
- 23S rRNA pseudouridine(2604) synthase: uridine(2604) in 23S rRNA <=> pseudouridine(2604) in 23S rRNA [generic compartment 1]. Genes: yjbC
- 23S rRNA pseudouridine(2605) synthase: uridine(2605) in 23S rRNA <=> pseudouridine(2605) in 23S rRNA [generic compartment 1]. Genes: yciL
- 23S rRNA pseudouridine(1911/1915/1917) synthase: uridine(1911/1915/1917) in 23S rRNA <=> pseudouridine(1911/1915/1917) in 23S rRNA [generic compartment 1]. Genes: rluD
- 23S rRNA pseudouridine(955/2504/2580) synthase: uridine(955/2504/2580) in 23S rRNA <=> pseudouridine(955/2504/2580) in 23S rRNA [generic compartment 1]. Genes: rluC
- tRNA pseudouridine(55) synthase: uridine(55) in tRNA <=> pseudouridine(55) in tRNA [generic compartment 1]. Genes: truB
- tRNA pseudouridine(65) synthase: uridine(65) in tRNA <=> pseudouridine(65) in tRNA [generic compartment 1]. Genes: yqcB
- tRNA pseudouridine(13) synthase: uridine(13) in tRNA <=> pseudouridine(13) in tRNA [generic compartment 1]. Genes: ygbO
- tRNA pseudouridine(32) synthase: uridine(32) in tRNA <=> pseudouridine(32) in tRNA [generic compartment 1]. Genes: rluA
- 23S rRNA pseudouridine(746) synthase: uridine(746) in 23S rRNA <=> pseudouridine(746) in 23S rRNA [generic compartment 1]. Genes: rluA
- phosphopentomutase: alpha-D-ribose 1-phosphate + 2 H(+) <=> alpha-D-ribofuranose 5-phosphate [generic compartment 1]. Genes: deoB
- cobalt-precorrin-8 methylmutase: Co-precorrin-8X <=> cob(II)yrinate [generic compartment 1]. Genes: cbiC
- L-lysine <=> D-beta-lysine [generic compartment 1]. Genes: yjeK
- phosphomannomutase: alpha-D-mannose 1-phosphate <=> alpha-D-mannose 6-phosphate [generic compartment 1]. Genes: cpsG or rfbK
- D-ribose pyranase: beta-D-ribopyranose <=> beta-D-ribofuranose [generic compartment 1]. Genes: rbsD
- phosphoglucosamine mutase: alpha-D-glucosamine 6-phosphate <=> alpha-D-glucosamine 1-phosphate [generic compartment 1]. Genes: mrsA
- glutamate-1-semialdehyde 2,1-aminomutase: (S)-4-amino-5-oxopentanoate <=> 5-aminolevulinate [generic compartment 1]. Genes: hemL

Group: Isomerases: intramolecular transferases (EC 5.4)
